A KEGG organism pathway
Organism: Stanieria sp. NIES-3757 (Prokaryotes > Bacteria > Cyanobacteriota > Stanieria)
Derived from the reference map by orthology, which does not show that the pathway is active here.

Reactions
  2,5-Dichloro-carboxymethylenebut-2-en-4-olide => 2,5-Dichloro-4-oxohex-2-enedioate. 2,5-Dichloro-carboxymethylenebut-2-en-4-olide + H2O <=> 2,5-Dichloro-4-oxohex-2-enedioate (R06835, EC 3.1.1.45). Catalysed by carboxymethylenebutenolidase: STA3757_03070, STA3757_29480, STA3757_29890.
  Chloroacetic acid => Glycolate. Chloroacetic acid + H2O <=> Glycolate + Hydrochloric acid (R05287, EC 3.8.1.3). Catalysed by haloacetate dehalogenase: STA3757_45500.
  cis-2-Chloro-4-carboxymethylenebut-2-en-1,4-olide => 2-Chloromaleylacetate. cis-2-Chloro-4-carboxymethylenebut-2-en-1,4-olide + H2O <=> 2-Chloromaleylacetate (R05511, EC 3.1.1.45). Catalysed by carboxymethylenebutenolidase: STA3757_03070, STA3757_29480, STA3757_29890.
  trans-4-Carboxymethylenebut-2-en-4-olide => 2-Maleylacetate. trans-4-Carboxymethylenebut-2-en-4-olide + H2O <=> 2-Maleylacetate (R06838, EC 3.1.1.45). Catalysed by carboxymethylenebutenolidase: STA3757_03070, STA3757_29480, STA3757_29890.
  cis-4-Carboxymethylenebut-2-en-4-olide => 2-Maleylacetate. cis-4-Carboxymethylenebut-2-en-4-olide + H2O <=> 2-Maleylacetate (R03893, EC 3.1.1.45). Catalysed by carboxymethylenebutenolidase: STA3757_03070, STA3757_29480, STA3757_29890.
  Protoanemonin => cis-Acetylacrylate. Protoanemonin + H2O <=> cis-Acetylacrylate (R05510, EC 3.1.1.45). Catalysed by carboxymethylenebutenolidase: STA3757_03070, STA3757_29480, STA3757_29890.
  2,3,5-Trichlorodienelactone => 2,3,5-Trichloromaleylacetate. 2,3,5-Trichlorodienelactone + H2O <=> 2,3,5-Trichloromaleylacetate (R09136, EC 3.1.1.45). Catalysed by carboxymethylenebutenolidase: STA3757_03070, STA3757_29480, STA3757_29890.

This pathway is Chlorocyclohexane and chlorobenzene degradation - Stanieria sp. NIES-3757.
KEGG pathway stan00361
Class: Metabolism > Xenobiotics biodegradation and metabolism
